Pathway: Cyanoamino acid metabolism - Stakelama saccharophila
KEGG pathway ssaa00460
Organism: Stakelama saccharophila (Prokaryotes > Bacteria > Alphaproteobacteria > Stakelama)
Genes are placed on KEGG's reference pathway by orthology. The organism may not use every step.
Only part of this genome's gene assignments is listed here.
Class: Metabolism > Metabolism of other amino acids

## Reactions
* L-Asparagine => L-Aspartate. L-Asparagine + H2O <=> L-Aspartate + Ammonia (R00485, EC 3.5.1.1). Catalysed by L-asparaginase / beta-aspartyl-peptidase: RPR59_05050.
* 3-Cyano-L-alanine => gamma-Glutamyl-beta-cyanoalanine. 3-Cyano-L-alanine + L-Glutamate <=> gamma-Glutamyl-beta-cyanoalanine + H2O (R03970, EC 2.3.2.2). Catalysed by gamma-glutamyltranspeptidase / glutathione hydrolase: ggt (RPR59_04340).
* 3-Aminopropiononitrile => gamma-Glutamyl-beta-aminopropiononitrile. 3-Aminopropiononitrile + L-Glutamate <=> gamma-Glutamyl-beta-aminopropiononitrile + H2O (R03971, EC 2.3.2.2). Catalysed by gamma-glutamyltranspeptidase / glutathione hydrolase: ggt.
* Glycine <=> L-Serine. 5,10-Methylenetetrahydrofolate + Glycine + H2O <=> Tetrahydrofolate + L-Serine (R00945, EC 2.1.2.1). Catalysed by glycine hydroxymethyltransferase: glyA (RPR59_05575).
